Organism: Methanocaldococcus bathoardescens. Proteins placed by automatic annotation (unreviewed entries).

Sub-pathway: L-seryl-tRNA(Sec) from L-serine and tRNA(Sec)
Step 1 of 1: serine--tRNA ligase (EC 6.1.1.11). Genes: serS (JH146_0057, A0A076LEQ4)
  tRNA(Sec) + L-serine + ATP = L-seryl-tRNA(Sec) + AMP + diphosphate + H(+) [RHEA:42580]
  tRNA(Ser) + L-serine + ATP = L-seryl-tRNA(Ser) + AMP + diphosphate + H(+) [RHEA:12292]

Sub-pathway: selenocysteinyl-tRNA(Sec) from L-seryl-tRNA(Sec) (archaeal/eukaryal route)
Step 2 of 2: O-phospho-L-seryl-tRNA(Sec):L-selenocysteinyl-tRNA synthase (EC 2.9.1.2). Genes: JH146_0832 (A0A076LGU2)
  O-phospho-L-seryl-tRNA(Sec) + selenophosphate + H2O = L-selenocysteinyl-tRNA(Sec) + 2 phosphate [RHEA:25041]

Pathway: selenocysteinyl-tRNA(Sec) biosynthesis (aminoacyl-trna biosynthesis) in Methanocaldococcus bathoardescens.
